Entner-Doudoroff pathway in Rhizobium rhizogenes K84

Class: Carbohydrate metabolism. Proteins placed by automatic annotation (unreviewed entries).

Member: phosphogluconate dehydratase (EC 4.2.1.12). Genes: edd (Arad_0942, B9J9B2)
  6-phospho-D-gluconate = 2-dehydro-3-deoxy-6-phospho-D-gluconate + H2O [RHEA:17277]
